DNA replication in Bulleidia extructa W1219

Class: Genetic information processing. Proteins placed by automatic annotation (unreviewed entries).

Member: ribonucleoside-diphosphate reductase (EC 1.17.4.1). Genes: HMPREF9013_0076 (D2MN59), HMPREF9013_0077 (D2MN60)
  a 2'-deoxyribonucleoside 5'-diphosphate + [thioredoxin]-disulfide + H2O = a ribonucleoside 5'-diphosphate + [thioredoxin]-dithiol [RHEA:23252]
